Organism: Brassica napus
Source: MapMan bin assignment (PLAZA 5.0)

Genes assigned to this bin (10):
A02p43100 A06p30600 A06p30610 A06p30620 A09p08500 C02p63070 C03p62340 C03p62350 C03p62360 C09p09630

MapMan bin: Multi-process regulation > phosphatidylinositol and inositol phosphate system > degradation > inositol-polyphosphate 1-phosphatase (SAL)
Identifier: 27.5.2.3
Parent bin: Multi-process regulation > phosphatidylinositol and inositol phosphate system > degradation
